Nucleotide Salvage Pathway in Enterococcus malodoratus ATCC 43197
Subsystem of EMBL GEMs Enterococcus malodoratus ATCC 43197, a genome-scale metabolic model of Enterococcus malodoratus ATCC 43197. It holds 82 reactions and 37 genes.
The model file names no subsystems; reactions are grouped by the subsystem or pathway that their identifiers have in BiGG, VMH, KEGG or MetaCyc, so a group may be only a fragment of its pathway.

reaction | equation | compartment | EC | gene rule | PMID
23PDE2pp: 2',3'-cyclic-nucleotide phosphodiesterase (UMP) (periplasm) | 2',3'-Cyclic UMP + H2O → 3'-UMP + H+ | periplasm | 3.1.4.16 | WP_010741895.1 | -
3NTD2pp: 3'-nucleotidase (UMP) (periplasm) | 3'-UMP + H2O → Phosphate + Uridine | periplasm | 3.1.3.6 | WP_010741895.1 | -
23PDE4pp: 2',3'-cyclic-nucleotide phosphodiesterase (CMP) (periplasm) | 2',3'-Cyclic CMP + H2O → 3'-cmp + H+ | periplasm | 3.1.4.16 | WP_010741895.1 | -
3NTD4pp: 3'-nucleotidase (CMP) (periplasm) | 3'-cmp + H2O → Cytidine + Phosphate | periplasm | 3.1.3.6 | WP_010741895.1 | -
23PDE7pp: 2',3'-cyclic-nucleotide phosphodiesterase (AMP) (periplasm) | 2',3'-Cyclic AMP + H2O → 3'-AMP + H+ | periplasm | 3.1.4.16 | WP_010741895.1 | -
3NTD7pp: 3'-nucleotidase (AMP) (periplasm) | 3'-AMP + H2O → Adenosine + Phosphate | periplasm | 3.1.3.6 | WP_010741895.1 | -
23PDE9pp: 2',3'-cyclic-nucleotide phosphodiesterase (GMP) (periplasm) | 2',3'-Cyclic GMP + H2O → 3'-GMP + H+ | periplasm | 3.1.4.16 | WP_010741895.1 | -
3NTD9pp: 3'-nucleotidase (GMP) (periplasm) | 3'-GMP + H2O → Guanosine + Phosphate | periplasm | 3.1.3.6 | WP_010741895.1 | -
ADK1: Adenylate kinase | AMP + ATP ⇌ 2 ADP | cytosol | 2.7.4.3 | PGP85_RS09510 [WP_010742770_1] | -
ADK3: Adentylate kinase (GTP) | AMP + GTP ⇌ ADP + GDP | cytosol | 2.7.4.4 | - | -
ATPHs: ATP amine hydrolysis (spontaneous) | ATP + H+ + H2O → ITP + Ammonium | cytosol | 3.5.4.18 | none (spontaneous) | -
NTP10: Nucleoside-triphosphatase (ITP) | H2O + ITP → H+ + IDP + Phosphate | cytosol | 3.6.1.5 | rsgA [WP_010741109_1] | -
NTPP9: Nucleoside triphosphate pyrophosphorylase (itp) | H2O + ITP → H+ + IMP + Diphosphate | cytosol | 3.6.1.8 | rph [WP_010739239_1] | -
CYTK1: Cytidylate kinase (CMP) | ATP + CMP ⇌ ADP + CDP | cytosol | 2.7.4.25 | cmk [WP_010739430_1] | -
RNDR3: Ribonucleoside-diphosphate reductase (CDP) | CDP + Reduced thioredoxin → DCDP + H2O + Oxidized thioredoxin | cytosol | 1.17.4.1 | trxA [WP_010739581_1] or (WP_010740641.1 and nrdF [WP_010740642_1]) | -
CYTK2: Cytidylate kinase (dCMP) | ATP + DCMP ⇌ ADP + DCDP | cytosol | 2.7.4.25 | cmk [WP_010739430_1] | -
DADK: Deoxyadenylate kinase | ATP + DAMP ⇌ ADP + DADP | cytosol | 2.7.4.3 | PGP85_RS03765 [WP_010739420_1] or PGP85_RS09510 [WP_010742770_1] | -
GTPHs: GTP amine hydrolysis (spontaneous) | GTP + H+ + H2O → Ammonium + XTP | cytosol | - | none (spontaneous) | -
NTPP11: Nucleoside triphosphate pyrophosphorylase (xtp) | H2O + XTP → H+ + Diphosphate + Xanthosine 5'-phosphate | cytosol | 3.6.1.66 | rph [WP_010739239_1] | -
NTD10: 5'-nucleotidase (XMP) | H2O + Xanthosine 5'-phosphate → Phosphate + Xanthosine | cytosol | 3.1.3.5 | WP_010741895.1 | -
PUNP7: Purine-nucleoside phosphorylase (Xanthosine) | Phosphate + Xanthosine ⇌ Alpha-D-Ribose 1-phosphate + Xanthine | cytosol | 2.4.2.1 | deoD [WP_010741201_1] or WP_010741202.1 | -
PUNP1: Purine-nucleoside phosphorylase (Adenosine) | Adenosine + Phosphate ⇌ Adenine + Alpha-D-Ribose 1-phosphate | cytosol | 2.4.2.1 | deoD [WP_010741201_1] or WP_010741202.1 | -
ADD: Adenine deaminase | Adenine + H+ + H2O → Hypoxanthine + Ammonium | cytosol | 3.5.4.2 | WP_010741656.1 | -
HXPRT: Hypoxanthine phosphoribosyltransferase (Hypoxanthine) | Hypoxanthine + 5-Phospho-alpha-D-ribose 1-diphosphate → IMP + Diphosphate | cytosol | 2.4.2.8 | hpt [WP_010741092_1] | -
PUNP5: Purine-nucleoside phosphorylase (Inosine) | Inosine + Phosphate ⇌ Hypoxanthine + Alpha-D-Ribose 1-phosphate | cytosol | 2.4.2.15 | deoD [WP_010741201_1] or WP_010741202.1 | -
PUNP6: Purine-nucleoside phosphorylase (Deoxyinosine) | Deoxyinosine + Phosphate ⇌ 2-Deoxy-D-ribose 1-phosphate + Hypoxanthine | cytosol | 2.4.2.4 | deoD [WP_010741201_1] or WP_010741202.1 | -
DURIPP: Deoxyuridine phosphorylase | Deoxyuridine + Phosphate ⇌ 2-Deoxy-D-ribose 1-phosphate + Uracil | cytosol | 2.4.2.4 | WP_010741202.1 or WP_010741210.1 | -
PUNP2: Purine-nucleoside phosphorylase (Deoxyadenosine) | Deoxyadenosine + Phosphate ⇌ 2-Deoxy-D-ribose 1-phosphate + Adenine | cytosol | 2.4.2.1 | deoD [WP_010741201_1] or WP_010741202.1 | -
PUNP4: Purine-nucleoside phosphorylase (Deoxyguanosine) | Deoxyguanosine + Phosphate ⇌ 2-Deoxy-D-ribose 1-phosphate + Guanine | cytosol | 2.4.2.4 | deoD [WP_010741201_1] or WP_010741202.1 | -
TMDPP: Thymidine phosphorylase | Phosphate + Thymidine ⇌ 2-Deoxy-D-ribose 1-phosphate + Thymine | cytosol | 2.4.2.4 | WP_010741210.1 | -
GUAPRT: Guanine phosphoribosyltransferase | Guanine + 5-Phospho-alpha-D-ribose 1-diphosphate → GMP + Diphosphate | cytosol | 2.4.2.8 | PGP85_RS04580 [WP_010739221_1] or hpt [WP_010741092_1] | -
GK1: Guanylate kinase (GMP:ATP) | ATP + GMP ⇌ ADP + GDP | cytosol | 2.7.4.8 | PGP85_RS04995 [WP_010739139_1] or gmk [WP_010741117_1] | -
NTD9: 5'-nucleotidase (GMP) | GMP + H2O → Guanosine + Phosphate | cytosol | 3.1.3.5 | WP_010741895.1 | -
PUNP3: Purine-nucleoside phosphorylase (Guanosine) | Guanosine + Phosphate ⇌ Guanine + Alpha-D-Ribose 1-phosphate | cytosol | 2.4.2.15 | deoD [WP_010741201_1] or WP_010741202.1 | -
PYNP2r: Pyrimidine-nucleoside phosphorylase (uracil) | Phosphate + Uridine ⇌ Alpha-D-Ribose 1-phosphate + Uracil | cytosol | 2.4.2.3 | WP_010741210.1 | -
UPPRT: Uracil phosphoribosyltransferase | 5-Phospho-alpha-D-ribose 1-diphosphate + Uracil → Diphosphate + UMP | cytosol | 2.4.2.9 | pyrR [WP_010739186_1] or upp [WP_010740581_1] | -
NTD2: 5'-nucleotidase (UMP) | H2O + UMP → Phosphate + Uridine | cytosol | 3.1.3.5 | PGP85_RS04050 [WP_010739329_1] or WP_010741895.1 or WP_010742740.1 | -
URIK1: Uridine kinase  ATPUridine | ATP + Uridine → ADP + H+ + UMP | cytosol | 2.7.1.48 | WP_010742741.1 | -
UMPK: UMP kinase | ATP + UMP ⇌ ADP + UDP | cytosol | 2.7.4.4 | cmk [WP_010739430_1] or pyrH [WP_010740338_1] | -
URIK2: Uridine kinase (GTP:Uridine) | GTP + Uridine → GDP + H+ + UMP | cytosol | 2.7.1.48 | WP_010742741.1 | -
ADPT: Adenine phosphoribosyltransferase | Adenine + 5-Phospho-alpha-D-ribose 1-diphosphate → AMP + Diphosphate | cytosol | 2.4.2.8 | PGP85_RS04580 [WP_010739221_1] or WP_010742713.1 | -
XPPT: Xanthine phosphoribosyltransferase | 5-Phospho-alpha-D-ribose 1-diphosphate + Xanthine → Diphosphate + Xanthosine 5'-phosphate | cytosol | 2.4.2.8 | PGP85_RS05370 [WP_010739061_1] | -
XTSNH: Xanthosine hydrolase | H2O + Xanthosine → D-Ribose + Xanthine | cytosol | 3.2.2.1 | WP_010741762.1 | -
INSH: Inosine hydrolase | H2O + Inosine → Hypoxanthine + D-Ribose | cytosol | 3.2.2.8 | WP_010741762.1 | -
NDPK2: Nucleoside-diphosphate kinase (ATP:UDP) | ATP + UDP ⇌ ADP + UTP | cytosol | 2.7.4.6 | - | -
RNTR4: Ribonucleoside triphosphate reductase  UTP | Reduced thioredoxin + UTP → DUTP + H2O + Oxidized thioredoxin | cytosol | 1.17.4.2 | nrdD [WP_010740766_1] | -
DUTPDP: DUTP diphosphatase | DUTP + H2O → DUMP + H+ + Diphosphate | cytosol | 3.6.1.23 | PGP85_RS09935 [WP_010742687_1] | -
NTD1: 5'-nucleotidase (dUMP) | DUMP + H2O → Deoxyuridine + Phosphate | cytosol | 3.1.3.89 | PGP85_RS04050 [WP_010739329_1] or WP_010741895.1 or WP_010742740.1 | -
DURIK1: Deoxyuridine kinase (ATP:Deoxyuridine) | ATP + Deoxyuridine → ADP + DUMP + H+ | cytosol | 2.7.1.21 | PGP85_RS06130 [WP_010740586_1] | -
TMDS: Thymidylate synthase | DUMP + 5,10-Methylenetetrahydrofolate → 7,8-Dihydrofolate + DTMP | cytosol | 2.1.1.45 | WP_010741446.1 | -
DTMPK: DTMP kinase | ATP + DTMP ⇌ ADP + DTDP | cytosol | 2.7.4.9 | WP_010740794.1 | -
NDPK4: Nucleoside-diphosphate kinase (ATP:dTDP) | ATP + DTDP ⇌ ADP + DTTP | cytosol | 2.7.4.6 | - | -
NTD5: 5'-nucleotidase (dTMP) | DTMP + H2O → Phosphate + Thymidine | cytosol | 3.1.3.89 | PGP85_RS04050 [WP_010739329_1] or WP_010741895.1 or WP_010742740.1 | -
TMDK1: Thymidine kinase (ATP:thymidine) | ATP + Thymidine → ADP + DTMP + H+ | cytosol | 2.7.1.21 | PGP85_RS06130 [WP_010740586_1] | -
URIDK2r: Uridylate kinase (dUMP) | ATP + DUMP ⇌ ADP + DUDP | cytosol | 2.7.4.9 | cmk [WP_010739430_1] or pyrH [WP_010740338_1] or WP_010740794.1 | -
NNATr: Nicotinate-nucleotide adenylyltransferase | ATP + H+ + Nicotinate D-ribonucleotide ⇌ Deamino-NAD+ + Diphosphate | cytosol | 2.7.7.18 | WP_010740383.1 or WP_010742095.1 | -
NTD4: 5'-nucleotidase (CMP) | CMP + H2O → Cytidine + Phosphate | cytosol | 3.1.3.91 | WP_010741895.1 | -
CYTD: Cytidine deaminase | Cytidine + H+ + H2O → Ammonium + Uridine | cytosol | 3.5.4.5 | PGP85_RS11315 [WP_010741208_1] | -
CYTDK1: ATP:cytidine 5'-phosphotransferase | ATP + Cytidine → ADP + CMP + H+ | cytosol | 2.7.1.48 | WP_010742741.1 | -
CYTDK2: Cytidine kinase (GTP) | Cytidine + GTP → CMP + GDP + H+ | cytosol | 2.7.1.48 | WP_010742741.1 | -
NTD6: 5'-nucleotidase (dAMP) | DAMP + H2O → Deoxyadenosine + Phosphate | cytosol | 3.1.3.89 | WP_010741895.1 | -
NTD7: 5'-nucleotidase (AMP) | AMP + H2O → Adenosine + Phosphate | cytosol | 3.1.3.5 | WP_010741895.1 | -
ADNK1: Adenosine kinase | Adenosine + ATP → ADP + AMP + H+ | cytosol | 2.7.1.74 | WP_010742179.1 | -
NTP3: Nucleoside-triphosphatase (GTP) | GTP + H2O → GDP + H+ + Phosphate | cytosol | 3.6.5.6 | rsgA [WP_010741109_1] | -
NTP5: Nucleoside-triphosphatase (CTP) | CTP + H2O → CDP + H+ + Phosphate | cytosol | 3.6.1.5 | rsgA [WP_010741109_1] | -
NTPP2: Nucleoside triphosphate pyrophosphorylase (gtp) | GTP + H2O → GMP + H+ + Diphosphate | cytosol | 3.6.1.8 | PGP85_RS19065 [WP_010739557_1] | -
NTPP4: Nucleoside triphosphate pyrophosphorylase (ctp) | CTP + H2O → CMP + H+ + Diphosphate | cytosol | 3.6.1.8 | PGP85_RS19065 [WP_010739557_1] or WP_034708655.1 | -
RNDR1: Ribonucleoside-diphosphate reductase (ADP) | ADP + Reduced thioredoxin → DADP + H2O + Oxidized thioredoxin | cytosol | 1.17.4.1 | trxA [WP_010739581_1] | -
RNDR2: Ribonucleoside-diphosphate reductase (GDP) | GDP + Reduced thioredoxin → DGDP + H2O + Oxidized thioredoxin | cytosol | 1.17.4.1 | trxA [WP_010739581_1] or (WP_010740641.1 and nrdF [WP_010740642_1]) | -
DGK1: Deoxyguanylate kinase (dGMP:ATP) | ATP + DGMP ⇌ ADP + DGDP | cytosol | 2.7.4.8 | PGP85_RS04995 [WP_010739139_1] or gmk [WP_010741117_1] | -
RNDR4: Ribonucleoside-diphosphate reductase (UDP) | Reduced thioredoxin + UDP → DUDP + H2O + Oxidized thioredoxin | cytosol | 1.17.4.1 | trxA [WP_010739581_1] | -
RNTR1: Ribonucleoside triphosphate reductase  ATP | ATP + Reduced thioredoxin → DATP + H2O + Oxidized thioredoxin | cytosol | 1.17.4.2 | nrdD [WP_010740766_1] | -
DATPHs: DATP amine hydrolysis (spontaneous) | DATP + H+ + H2O → DITP + Ammonium | cytosol | - | none (spontaneous) | -
NTPP10: Nucleoside triphosphate pyrophosphorylase (ditp) | DITP + H2O → DIMP + H+ + Diphosphate | cytosol | 3.6.1.66 | rph [WP_010739239_1] | -
NTD12: 5'-nucleotidase (dIMP) | DIMP + H2O → Deoxyinosine + Phosphate | cytosol | - | - | -
RNTR2: Ribonucleoside triphosphate reductase  GTP | GTP + Reduced thioredoxin → DGTP + H2O + Oxidized thioredoxin | cytosol | 1.17.4.2 | nrdD [WP_010740766_1] | -
NTPP1: Nucleoside triphosphate pyrophosphorylase (dgtp) | DGTP + H2O → DGMP + H+ + Diphosphate | cytosol | 3.6.1.19 | PGP85_RS19065 [WP_010739557_1] | -
NTD8: 5'-nucleotidase (dGMP) | DGMP + H2O → Deoxyguanosine + Phosphate | cytosol | 3.1.3.89 | WP_010741895.1 | -
RNTR3: Ribonucleoside triphosphate reductase  CTP | CTP + Reduced thioredoxin → DCTP + H2O + Oxidized thioredoxin | cytosol | 1.17.4.2 | nrdD [WP_010740766_1] | -
NTPP3: Nucleoside triphosphate pyrophosphorylase (dctp) | DCTP + H2O → DCMP + H+ + Diphosphate | cytosol | 3.6.1.65 | PGP85_RS19065 [WP_010739557_1] or WP_034708655.1 | -
NTD3: 5'-nucleotidase (dCMP) | DCMP + H2O → Deoxycytidine + Phosphate | cytosol | 3.1.3.89 | WP_010741895.1 | -
DCYTD: Deoxycytidine deaminase | Deoxycytidine + H+ + H2O → Deoxyuridine + Ammonium | cytosol | 3.5.4.5 | PGP85_RS11315 [WP_010741208_1] | -

Genes: WP_010741895.1, WP_010741656.1, PGP85_RS09510, WP_010742179.1, PGP85_RS04580, WP_010742713.1, PGP85_RS11315, WP_010742741.1, cmk, PGP85_RS03765, PGP85_RS04995, gmk, WP_010740794.1, PGP85_RS06130, WP_010741202.1, WP_010741210.1, PGP85_RS09935, hpt, WP_010741762.1, WP_010740383.1, WP_010742095.1, PGP85_RS04050, WP_010742740.1, rsgA, PGP85_RS19065, rph, WP_034708655.1, deoD, trxA, WP_010740641.1, nrdF, nrdD, WP_010741446.1, pyrH, pyrR, upp, PGP85_RS05370